Organism: Eragrostis curvula. Proteins placed by automatic annotation (unreviewed entries).

Member: molybdopterin molybdotransferase (EC 2.10.1.1); molybdopterin adenylyltransferase (EC 2.7.7.75). Genes: EJB05_40004 (A0A5J9TYI0)
  adenylyl-molybdopterin + molybdate = Mo-molybdopterin + AMP + H(+) [RHEA:35047]
  molybdopterin + ATP + H(+) = adenylyl-molybdopterin + diphosphate [RHEA:31331]
Member: molybdopterin-synthase adenylyltransferase (EC 2.7.7.80); molybdopterin synthase sulfurtransferase (EC 2.8.1.11). Genes: MOCS3 (EJB05_46008, A0A5J9TME4)
  [molybdopterin-synthase sulfur-carrier protein]-C-terminal Gly-Gly + ATP + H(+) = [molybdopterin-synthase sulfur-carrier protein]-C-terminal Gly-Gly-AMP + diphosphate [RHEA:43616]
  [molybdopterin-synthase sulfur-carrier protein]-C-terminal Gly-Gly-AMP + S-sulfanyl-L-cysteinyl-[cysteine desulfurase] + AH2 = [molybdopterin-synthase sulfur-carrier protein]-C-terminal-Gly-aminoethanethioate + L-cysteinyl-[cysteine desulfurase] + A + AMP + 2 H(+) [RHEA:48612]
Member: cyclic pyranopterin monophosphate synthase (EC 4.6.1.17). Genes: EJB05_37624 (A0A5J9TSH6), EJB05_37693 (A0A5J9TTW0)
  (8S)-3',8-cyclo-7,8-dihydroguanosine 5'-triphosphate = cyclic pyranopterin phosphate + diphosphate [RHEA:49580]
Member: cyclic pyranopterin monophosphate synthase (EC 4.6.1.17); GTP 3',8-cyclase (EC 4.1.99.22). Genes: EJB05_49845 (A0A5J9T7U1)
  (8S)-3',8-cyclo-7,8-dihydroguanosine 5'-triphosphate = cyclic pyranopterin phosphate + diphosphate [RHEA:49580]
  GTP + AH2 + S-adenosyl-L-methionine = (8S)-3',8-cyclo-7,8-dihydroguanosine 5'-triphosphate + 5'-deoxyadenosine + L-methionine + A + H(+) [RHEA:49576]

Pathway: molybdopterin biosynthesis (cofactor biosynthesis) in Eragrostis curvula.
